A KEGG organism pathway
Organism: Caldanaerobacter subterraneus subsp. tengcongensis (Prokaryotes > Bacteria > Clostridia > Caldanaerobacter)
Genes are placed on KEGG's reference pathway by orthology. The organism may not use every step.

[Genes]
- AmiC (TTE2217): N-acetylmuramoyl-L-alanine amidase [K01448; EC 3.5.1.28]
- AmiC2 (TTE2424): N-acetylmuramoyl-L-alanine amidase [K01448; EC 3.5.1.28]
- DegQ2 (TTE2568): Trypsin-like serine protease, typically periplasmic, contain C-terminal PDZ domain [K04771; EC 3.4.21.107]

This pathway is Cationic antimicrobial peptide (CAMP) resistance - Caldanaerobacter subterraneus subsp. tengcongensis.
KEGG pathway tte01503
Class: Human Diseases > Drug resistance: antimicrobial
